Protoporphyrin-IX biosynthesis in Candidatus Methanobinarius endosymbioticus

Class: Porphyrin-containing compound metabolism. Proteins placed by automatic annotation (unreviewed entries).

Sub-pathway: 5-aminolevulinate from L-glutamyl-tRNA(Glu)
Step 1 of 2: glutamyl-tRNA reductase (EC 1.2.1.70). Genes: hemA (ALNOE001_11380, A0A366MCB5)
  (S)-4-amino-5-oxopentanoate + tRNA(Glu) + NADP(+) = L-glutamyl-tRNA(Glu) + NADPH + H(+) [RHEA:12344]
Step 2 of 2: glutamate-1-semialdehyde 2,1-aminomutase (EC 5.4.3.8). Genes: hemL_1 (ALNOE001_02740, A0A366MFR8)
  (S)-4-amino-5-oxopentanoate = 5-aminolevulinate [RHEA:14265]

Sub-pathway: coproporphyrinogen-III from 5-aminolevulinate
Step 1 of 4: porphobilinogen synthase (EC 4.2.1.24). Genes: ALNOE001_15900 (A0A366MB29)
  2 5-aminolevulinate = porphobilinogen + 2 H2O + H(+) [RHEA:24064]
